A KEGG organism pathway
Organism: Amycolatopsis albispora (Prokaryotes > Bacteria > Actinomycetota > Amycolatopsis)
The steps and any description are KEGG's general ones. This genome's genes are matched to them by orthology.

[Reaction sequence 1]
Step 1: Pyruvate + Thiamin diphosphate => 2-(alpha-Hydroxyethyl)thiamine diphosphate. Pyruvate + Thiamin diphosphate <=> 2-(alpha-Hydroxyethyl)thiamine diphosphate + CO2 (R00014, EC 1.2.4.1). Catalysed by pyruvate dehydrogenase E1 component: A4R43_18030.
Step 2: 2-(alpha-Hydroxyethyl)thiamine diphosphate + Enzyme N6-(lipoyl)lysine <=> [Dihydrolipoyllysine-residue acetyltransferase] S-acetyldihydrolipoyllysine + Thiamin diphosphate (R03270, EC 1.2.4.1). Catalysed by pyruvate dehydrogenase E1 component: A4R43_18030.
Step 3: [Dihydrolipoyllysine-residue acetyltransferase] S-acetyldihydrolipoyllysine <=> Acetyl-CoA + Enzyme N6-(dihydrolipoyl)lysine. Acetyl-CoA + Enzyme N6-(dihydrolipoyl)lysine <=> CoA + [Dihydrolipoyllysine-residue acetyltransferase] S-acetyldihydrolipoyllysine (R02569, EC 2.3.1.12). Catalysed by pyruvate dehydrogenase E2 component (dihydrolipoyllysine-residue acetyltransferase): A4R43_17825, A4R43_41765.
  Alternative to steps 1-3: Pyruvate => Acetyl-CoA. Pyruvate + CoA + NAD+ <=> Acetyl-CoA + CO2 + NADH + H+ (R00209, EC 1.2.1.104). Catalysed by pyruvate dehydrogenase E1 component: A4R43_18030; dihydrolipoyl dehydrogenase: A4R43_17820, A4R43_18940; pyruvate dehydrogenase E2 component (dihydrolipoyllysine-residue acetyltransferase): A4R43_17825, A4R43_41765. Alternatively: 2 Reduced ferredoxin + Acetyl-CoA + CO2 + 2 H+ <=> 2 Oxidized ferredoxin + Pyruvate + CoA (R01196, EC 1.2.7.11). Catalysed by 2-oxoglutarate/2-oxoacid ferredoxin oxidoreductase subunit alpha: A4R43_33240; 2-oxoglutarate/2-oxoacid ferredoxin oxidoreductase subunit beta: A4R43_33235.
Step 4: Enzyme N6-(dihydrolipoyl)lysine <=> Enzyme N6-(lipoyl)lysine. Enzyme N6-(dihydrolipoyl)lysine + NAD+ <=> Enzyme N6-(lipoyl)lysine + NADH + H+ (R07618, EC 1.8.1.4). Catalysed by dihydrolipoyl dehydrogenase: A4R43_17820, A4R43_18940.

[Further reactions]
  Acetyl phosphate <=> Acetate. ATP + Acetate <=> ADP + Acetyl phosphate (R00315, EC 2.7.2.1). Catalysed by acetate kinase: A4R43_15585.
  Oxaloacetate <=> (S)-Malate. (S)-Malate + NAD+ <=> Oxaloacetate + NADH + H+ (R00342, EC 1.1.1.37). Catalysed by malate dehydrogenase: A4R43_09020.
  Phosphoenolpyruvate => Pyruvate. ATP + Pyruvate <=> ADP + Phosphoenolpyruvate (R00200, EC 2.7.1.40). Catalysed by pyruvate kinase: A4R43_16295.
  Acetyl phosphate => Acetate. Acetyl phosphate + H2O <=> Acetate + Orthophosphate (R00317, EC 3.6.1.7). Catalysed by acylphosphatase: A4R43_18675.
  Acetate <=> Acetyl adenylate. ATP + Acetate <=> Diphosphate + Acetyl adenylate (R00316, EC 6.2.1.1). Catalysed by acetyl-CoA synthetase: A4R43_05650, A4R43_11280, A4R43_27085.
  Acetyl adenylate <=> Acetyl-CoA. Acetyl adenylate + CoA <=> AMP + Acetyl-CoA (R00236, EC 6.2.1.1). Catalysed by acetyl-CoA synthetase: A4R43_05650, A4R43_11280, A4R43_27085.
  Acetyl-CoA => Acetoacetyl-CoA. 2 Acetyl-CoA <=> CoA + Acetoacetyl-CoA (R00238, EC 2.3.1.9). Catalysed by acetyl-CoA C-acetyltransferase: A4R43_07105, A4R43_15915, A4R43_20555, A4R43_22855, A4R43_23745, A4R43_31085.
  Acetyl-CoA => (S)-Malate. (S)-Malate + CoA <=> Acetyl-CoA + H2O + Glyoxylate (R00472, EC 2.3.3.9). Catalysed by malate synthase: A4R43_18630, A4R43_20215.
  (S)-Malate <=> Pyruvate. (S)-Malate + NAD+ <=> Pyruvate + CO2 + NADH + H+ (R00214, EC 1.1.1.38). Catalysed by malate dehydrogenase (oxaloacetate-decarboxylating): A4R43_23090, A4R43_25940.
  Pyruvate => Oxaloacetate. ATP + Pyruvate + HCO3- <=> ADP + Orthophosphate + Oxaloacetate (R00344, EC 6.4.1.1). Catalysed by pyruvate carboxylase: A4R43_38260.
  Pyruvate => Acetate. Pyruvate + Ubiquinone + H2O <=> Acetate + Ubiquinol + CO2 (R03145, EC 1.2.5.1). Catalysed by pyruvate dehydrogenase (quinone): A4R43_06080, A4R43_15595.
  Acetyl-CoA => Malonyl-CoA. ATP + Acetyl-CoA + HCO3- <=> ADP + Orthophosphate + Malonyl-CoA (R00742, EC 6.4.1.2). Catalysed by acetyl-CoA carboxylase biotin carboxyl carrier protein: A4R43_23135; acetyl-CoA/propionyl-CoA/long-chain acyl-CoA carboxylase, biotin carboxylase, biotin carboxyl carrier protein: A4R43_35050; acetyl-CoA/propionyl-CoA carboxylase carboxyl transferase subunit: A4R43_05600, A4R43_37755.
  Acetyl-CoA => alpha-Isopropylmalate. alpha-Isopropylmalate + CoA <=> Acetyl-CoA + 3-Methyl-2-oxobutanoic acid + H2O (R01213, EC 2.3.3.13). Catalysed by 2-isopropylmalate synthase: A4R43_19945, A4R43_27355.
  (R)-Lactate => Pyruvate. (R)-Lactate + Acceptor <=> Pyruvate + Reduced acceptor (R00297, EC 1.1.99.6). Catalysed by D-lactate dehydrogenase: A4R43_01715.
  Phosphoenolpyruvate => Pyruvate. Nucleoside triphosphate + Pyruvate <=> NDP + Phosphoenolpyruvate (R02320, EC 2.7.1.40). Catalysed by pyruvate kinase: A4R43_16295.
  Oxaloacetate <=> Phosphoenolpyruvate. GTP + Oxaloacetate <=> GDP + Phosphoenolpyruvate + CO2 (R00431, EC 4.1.1.32). Catalysed by phosphoenolpyruvate carboxykinase (GTP): A4R43_24470, A4R43_30995.
  Oxaloacetate <=> Phosphoenolpyruvate. ITP + Oxaloacetate <=> IDP + Phosphoenolpyruvate + CO2 (R00726, EC 4.1.1.32). Catalysed by phosphoenolpyruvate carboxykinase (GTP): A4R43_24470, A4R43_30995.
  (S)-Malate <=> Fumarate. (S)-Malate <=> Fumarate + H2O (R01082, EC 4.2.1.2). Catalysed by fumarate hydratase, class I: A4R43_15850; fumarate hydratase, class II: aspA (A4R43_23525).
  (S)-Lactate => Pyruvate. (S)-Lactate + 2 Ferricytochrome c <=> Pyruvate + 2 Ferrocytochrome c + 2 H+ (R00196, EC 1.1.2.3). Catalysed by L-lactate dehydrogenase (cytochrome): A4R43_18035.
  (S)-Lactate => Acetate. (S)-Lactate + Oxygen <=> Acetate + CO2 + H2O (R00319, EC 1.13.12.4). Catalysed by lactate 2-monooxygenase: A4R43_19070.
  Ethanol <=> Acetaldehyde. Ethanol + NADP+ <=> Acetaldehyde + NADPH + H+ (R00746, EC 1.1.1.2). Catalysed by alcohol dehydrogenase (NADP+): A4R43_07695.
  Acetaldehyde <=> Acetyl-CoA. Acetaldehyde + CoA + NAD+ <=> Acetyl-CoA + NADH + H+ (R00228, EC 1.2.1.10). Catalysed by acetaldehyde dehydrogenase: A4R43_11395.
  Acetaldehyde <=> Acetate. Acetaldehyde + NAD+ + H2O <=> Acetate + NADH + H+ (R00710, EC 1.2.1.3). Catalysed by aldehyde dehydrogenase (NAD+): A4R43_07835, A4R43_12650, A4R43_22685, A4R43_29765, A4R43_30060, A4R43_34840.
  Acetaldehyde <=> Acetate. Acetaldehyde + NADP+ + H2O <=> Acetate + NADPH + H+ (R00711, EC 1.2.1.-). Catalysed by aldehyde dehydrogenase: A4R43_24185.
  Ethanol <=> Acetaldehyde. Ethanol + NAD+ <=> Acetaldehyde + NADH + H+ (R00754, EC 1.1.1.1). Catalysed by alcohol dehydrogenase, propanol-preferring: A4R43_25370.
  (R)-S-Lactoylglutathione => (R)-Lactate. (R)-S-Lactoylglutathione + H2O <=> Glutathione + (R)-Lactate (R01736, EC 3.1.2.6). Catalysed by hydroxyacylglutathione hydrolase: A4R43_04370.
  (R)-S-Lactoylglutathione <=> Methylglyoxal. (R)-S-Lactoylglutathione <=> Glutathione + Methylglyoxal (R02530, EC 4.4.1.5). Catalysed by lactoylglutathione lyase: A4R43_24375.

[Compounds on the reference map, across all species]
Pyruvate; Acetyl-CoA; Acetate; Oxaloacetate; Succinate; Formate; Thiamin diphosphate; Phosphoenolpyruvate; Malonyl-CoA; Acetaldehyde; Fumarate; (S)-Malate; (S)-Lactate; Acetyl phosphate; (R)-Lactate; Acetoacetyl-CoA; (S)-Lactaldehyde; Ethanol; Methylglyoxal; (R)-Lactaldehyde; (R)-2-Hydroxybutane-1,2,4-tricarboxylate; (R)-2-Ethylmalate; alpha-Isopropylmalate; Acetylenedicarboxylate; (R)-S-Lactoylglutathione; 2-Hydroxyethylenedicarboxylate; 2-(alpha-Hydroxyethyl)thiamine diphosphate; Acetyl adenylate; 2-Propylmalate; Enzyme N6-(lipoyl)lysine; Enzyme N6-(dihydrolipoyl)lysine; [Dihydrolipoyllysine-residue acetyltransferase] S-acetyldihydrolipoyllysine

This pathway is Pyruvate metabolism - Amycolatopsis albispora.
KEGG pathway aab00620
Class: Metabolism > Carbohydrate metabolism

[Modules complete in this genome]
  Pyruvate oxidation, pyruvate => acetyl-CoA (M00307)

[Related pathways]
  Glycolysis / Gluconeogenesis; Citrate cycle (TCA cycle); Fatty acid biosynthesis; Alanine, aspartate and glutamate metabolism; Glycine, serine and threonine metabolism; Valine, leucine and isoleucine biosynthesis; Lysine biosynthesis; Glyoxylate and dicarboxylate metabolism; Propanoate metabolism; Butanoate metabolism; Nicotinate and nicotinamide metabolism; Biosynthesis of enediyne antibiotics
